L-methionine biosynthesis via de novo pathway in Paracoccus aminovorans

Class: Amino-acid biosynthesis. Proteins placed by automatic annotation (unreviewed entries).

Sub-pathway: L-homocysteine from O-succinyl-L-homoserine
Step 1 of 1. Genes: metZ (SAMN04488021_11571, A0A1I3AKY8)
  O-succinyl-L-homoserine + hydrogen sulfide = L-homocysteine + succinate [RHEA:27826]

Sub-pathway: L-homoserine from L-aspartate
Step 1 of 3: aspartate kinase (EC 2.7.2.4). Genes: SAMN04488021_1683 (A0A1I3FCK8)
  L-aspartate + ATP = 4-phospho-L-aspartate + ADP [RHEA:23776]
Step 2 of 3: aspartate-semialdehyde dehydrogenase (EC 1.2.1.11). Genes: asd (SAMN04488021_11929, A0A1I3B483)
  L-aspartate 4-semialdehyde + phosphate + NADP(+) = 4-phospho-L-aspartate + NADPH + H(+) [RHEA:24284]

Sub-pathway: L-methionine from L-homocysteine (MetH route)
Step 1 of 1: methionine synthase (EC 2.1.1.13). Genes: SAMN04488021_10425 (A0A1I2YEN2)
  (6S)-5-methyl-5,6,7,8-tetrahydrofolate + L-homocysteine = (6S)-5,6,7,8-tetrahydrofolate + L-methionine [RHEA:11172]

Sub-pathway: O-acetyl-L-homoserine from L-homoserine
Step 1 of 1: homoserine O-acetyltransferase (EC 2.3.1.31). Genes: metAA (SAMN04488021_101261, A0A1I2XHQ3)
  L-homoserine + acetyl-CoA = O-acetyl-L-homoserine + CoA [RHEA:13701]

Not placed at a step:
Other members. Genes: SAMN04488021_103107 (A0A1I2Y7U8)
